# Carbohydrate metabolism > gluconeogenesis > pyruvate orthophosphate dikinase activity > pyruvate orthophosphate dikinase

Organism: Lactuca sativa
Source: MapMan bin assignment (PLAZA 5.0)

Genes assigned to this bin (1):
- Lsat_1_v5_gn_5_51481

Identifier: 3.10.2.1
Parent bin: Carbohydrate metabolism > gluconeogenesis > pyruvate orthophosphate dikinase activity
